MapMan bin: Cell cycle organisation > organellar DNA replication > single-stranded DNA (ssDNA) maintenance
Species: Quercus lobata
Database: MapMan bin assignment (PLAZA 5.0)
Identifier: 13.5.5
Parent bin: Cell cycle organisation > organellar DNA replication
Child terms with annotated genes: Cell cycle organisation > organellar DNA replication > single-stranded DNA (ssDNA) maintenance > ssDNA-binding protein (SSB) (3); Cell cycle organisation > organellar DNA replication > single-stranded DNA (ssDNA) maintenance > ssDNA-binding protein (OSB) (3)

Cell cycle organisation > organellar DNA replication > single-stranded DNA (ssDNA) maintenance > ssDNA-binding protein (SSB) (3):
LOC115962839, LOC115973433, LOC115982009

Cell cycle organisation > organellar DNA replication > single-stranded DNA (ssDNA) maintenance > ssDNA-binding protein (OSB) (3):
- QL12p042654
- LOC115974239 (protein OSB1, mitochondrial-like)
- LOC115976619 (protein OSB2, chloroplastic-like)
